EMBL GEMs Anaerocolumna xylanovorans DSM 12503: Alternate Carbon Metabolism
Organism: Anaerocolumna xylanovorans DSM 12503
83 reactions and 106 genes.
The model file names no subsystems; reactions are grouped by the subsystem or pathway that their identifiers have in BiGG, VMH, KEGG or MetaCyc, so a group may be only a fragment of its pathway.

1. 2hh24dd hydratase (2HH24DDH1)
   H2O + 2-Hydroxyhepta-2-4-dienedioate => 2,4-Dihydroxyhept-2-enedioate  (cytosol)
   Genes: WP_084558471.1

2. 2,4-dihydroxyhept-2-ene-1,7-dioic acid aldolase (DHEDAA), EC 4.1.2.52
   2,4-Dihydroxyhept-2-enedioate => Pyruvate + Succinic semialdehyde  (cytosol)

3. Methylisocitrate lyase (MCITL2), EC 4.1.3.30
   Methylisocitrate <=> Pyruvate + Succinate  (cytosol)

4. 5-dehydro-D-gluconate reductase (5DGLCNR), EC 1.1.1.69
   5-Dehydro-D-gluconate + H+ + NADPH <=> D-Gluconate + NADP+  (cytosol)
   Genes: WP_073588202.1

5. Arbutin 6-phosphate glucohydrolase (AB6PGH), EC 3.2.1.86
   Arbutin 6-phosphate + H2O => D-Glucose 6-phosphate + Hydroquinone  (cytosol)
   Genes: WP_073587149.1 or WP_073587558.1

6. Fructoselysine phosphate deglycase (FRULYSDG)
   Fructoselysine Phosphate + H2O <=> D-Glucose 6-phosphate + L-Lysine  (cytosol)
   Genes: WP_073587219.1

7. Phosphoglucomutase (PGMT), EC 5.4.2.5
   D-Glucose 1-phosphate <=> D-Glucose 6-phosphate  (cytosol)
   Genes: WP_073587280.1 or WP_073587864.1 or WP_073589403.1 or WP_073589823.1 or WP_073590380.1 or WP_073590613.1 or WP_073591156.1

8. N-acetylmuramate 6-phosphate hydrolase (ACM6PH), EC 4.2.1.126
   N-acetylmuramate 6-phosphate + H2O => N-Acetyl-D-glucosamine 6-phosphate + D-Lactate  (cytosol)
   Genes: WP_073587140.1

9. N-acetylglucosamine-6-phosphate deacetylase (AGDC), EC 3.5.1.25
   N-Acetyl-D-glucosamine 6-phosphate + H2O => Acetate + D-Glucosamine 6-phosphate  (cytosol)
   Genes: WP_073590276.1 or WP_084558678.1

10. Glucosamine-6-phosphate deaminase (G6PDA), EC 3.5.99.6
   D-Glucosamine 6-phosphate + H2O => D-Fructose 6-phosphate + Ammonium  (cytosol)
   Genes: WP_073587418.1 or WP_073590277.1

11. D-fructose 6-phosphate phosphatase (F6PP)
   D-Fructose 6-phosphate + H2O => D-Fructose + Phosphate  (cytosol)
   Genes: WP_073588745.1

12. Hexokinase (D-fructose:ATP) (HEX7), EC 2.7.1.4
   ATP + D-Fructose => ADP + D-Fructose 6-phosphate + H+  (cytosol)
   Genes: WP_073588900.1

13. Mannose-6-phosphate isomerase (MAN6PI), EC 5.3.1.8
   D-Mannose 6-phosphate <=> D-Fructose 6-phosphate  (cytosol)
   Genes: WP_073587493.1 or WP_073587666.1 or WP_073590202.1

14. Xylose isomerase (XYLI2), EC 5.3.1.5
   D-Glucose <=> D-Fructose  (cytosol)
   Genes: WP_073590094.1

15. N-acetylmannosamine 6-phosphate epimerase (AMANAPEr), EC 5.1.3.9
   N-Acetyl-D-mannosamine 6-phosphate <=> N-Acetyl-D-glucosamine 6-phosphate  (cytosol)
   Genes: WP_073586843.1

16. Alcohol dehydrogenase (methanol) (ALCD1), EC 1.1.1.244
   Methanol + NAD+ <=> Formaldehyde + H+ + NADH  (cytosol)
   Genes: WP_073587377.1

17. Alcohol dehydrogenase (butanol) (ALCD4), EC 1.1.1, 1.1.1.-
   NAD+ + Butanol <=> Butanal + H+ + NADH  (cytosol)

18. Allantoate amidohydrolase (ALLTAMH), EC 3.5.3.9
   Allantoate + 2 H+ + 2 H2O => CO2 + 2 Ammonium + (-)-Ureidoglycolate  (cytosol)
   Genes: WP_073589026.1

19. N-acetyl-D-mannosamine kinase (AMANK), EC 2.7.1.60
   N-Acetyl-D-mannosamine + ATP => N-Acetyl-D-mannosamine 6-phosphate + ADP + H+  (cytosol)
   Genes: WP_073588733.1

20. L-fucose isomerase (ARABDI), EC 5.3.1.3
   D Arabinose <=> D-Ribulose  (cytosol)
   Genes: WP_073587734.1

21. L-arabinose isomerase (ARAI), EC 5.3.1.4
   L-Arabinose <=> L-Ribulose  (cytosol)

22. L-ribulokinase (L-ribulose) (RBK_L1), EC 2.7.1.16
   ATP + L-Ribulose => ADP + H+ + L-Ribulose 5-phosphate  (cytosol)
   Genes: WP_084558830.1

23. L-ribulose-phosphate 4-epimerase (RBP4E), EC 5.1.3.4
   L-Ribulose 5-phosphate <=> D-Xylulose 5-phosphate  (cytosol)

24. 6-phospho-beta-glucosidase (BGLA1)
   H2O + 6pgg c => D-Glucose 6-phosphate + D-Glucose  (cytosol)
   Genes: WP_073587149.1 or WP_073587558.1 or WP_073590643.1

25. 3,5-cyclic-nucleotide phosphodiesterase (CDGUNPD)
   H2O + Cyclic diguanosine monophosphate => H+ + 5-Phosphoguanylyl(3->5)guanosine  (cytosol)
   Genes: WP_073587636.1 or WP_073587792.1 or WP_073588017.1 or WP_073588221.1 or WP_073588847.1 or WP_073589622.1 or WP_073589669.1 or WP_073589907.1 or WP_073590665.1 or WP_073591063.1 or WP_073591309.1

26. Diacetylchitobiose-6-phosphate hydrolase (DC6PH)
   Diacetylchitobiose-6-phosphate + H2O => N-Acetyl-D-glucosamine + N-Acetyl-D-glucosamine 6-phosphate  (cytosol)
   Genes: WP_073590643.1

27. Deoxyribokinase (DRBK), EC 2.7.1.15
   ATP + Deoxyribose => 2-Deoxy-D-ribose 5-phosphate + ADP + H+  (cytosol)
   Genes: WP_073587967.1

28. Deoxyribose-phosphate aldolase (DRPA), EC 4.1.2.4
   2-Deoxy-D-ribose 5-phosphate => Acetaldehyde + Glyceraldehyde 3-phosphate  (cytosol)
   Genes: WP_073586827.1 or WP_073588686.1

29. Aldehyde dehydrogenase (acetaldehyde, NAD) (ALDD2x), EC 1.2.1.5
   Acetaldehyde + H2O + NAD+ => Acetate + 2 H+ + NADH  (cytosol)
   Genes: WP_073587263.1 or WP_084558504.1

30. Tagatose-bisphosphate aldolase (TGBPA), EC 4.1.2.40
   D-Tagatose 1,6-biphosphate <=> Dihydroxyacetone phosphate + Glyceraldehyde 3-phosphate  (cytosol)

31. Alkaline phosphatase (ALKP), EC 3.1.3.2
   Dihydroxyacetone phosphate + H2O => Dihydroxyacetone + Phosphate  (cytosol)
   Genes: WP_084558477.1

32. Glycerol-3-phosphate dehydrogenase (NADP) (G3PD2), EC 1.1.1.94
   Glycerol 3-phosphate + NADP+ <=> Dihydroxyacetone phosphate + H+ + NADPH  (cytosol)
   Genes: WP_073587767.1

33. Beta-fructofuranosidase (FFSD), EC 3.2.1.26
   H2O + Sucrose 6-phosphate => D-Fructose + D-Glucose 6-phosphate  (cytosol)
   Genes: WP_073589513.1 or WP_084558682.1

34. Fructose-1-phosphate kinase (FRUK), EC 2.7.1.56
   ATP + D-Fructose 1-phosphate => ADP + D-Fructose 1,6-bisphosphate + H+  (cytosol)
   Genes: WP_073589473.1 or WP_073590004.1

35. Fructoselysine 3-epimerase (FRULYSE)
   Psicoselysine <=> Fructoselysine  (cytosol)

36. Fructoselysine Kinase (FRULYSK)
   ATP + Fructoselysine => ADP + Fructoselysine Phosphate + H+  (cytosol)
   Genes: WP_073587222.1

37. A-galactosidase (melibiose) (GALS3), EC 3.2.1.22
   H2O + Melibiose => D-Galactose + D-Glucose  (cytosol)
   Genes: WP_073586961.1 or WP_073587411.1 or WP_073587861.1 or WP_073588225.1 or WP_073588775.1

38. Galactokinase (GALKr), EC 2.7.1.6
   ATP + D-Galactose <=> ADP + Alpha-D-Galactose 1-phosphate + H+  (cytosol)
   Genes: WP_073587443.1

39. UDPglucose--hexose-1-phosphate uridylyltransferase (UGLT), EC 2.7.7.12
   Alpha-D-Galactose 1-phosphate + UDPglucose <=> D-Glucose 1-phosphate + UDPgalactose  (cytosol)

40. Maltodextrin phosphorylase (maltopentaose) (MLTP1), EC 2.4.1.1
   Maltopentaose + Phosphate <=> D-Glucose 1-phosphate + Maltotetraose  (cytosol)
   Genes: WP_073590971.1

41. Maltodextrin phosphorylase (maltohexaose) (MLTP2), EC 2.4.1.1
   Maltohexaose + Phosphate <=> D-Glucose 1-phosphate + Maltopentaose  (cytosol)
   Genes: WP_073590971.1

42. Maltodextrin phosphorylase (maltoheptaose) (MLTP3), EC 2.4.1.1
   Maltoheptaose + Phosphate <=> D-Glucose 1-phosphate + Maltohexaose  (cytosol)
   Genes: WP_073590971.1

43. Amylomaltase (maltohexaose) (AMALT4), EC 2.4.1.25
   Maltose + Maltohexaose => D-Glucose + Maltoheptaose  (cytosol)
   Genes: WP_073591003.1

44. Maltodextrin glucosidase (maltoheptaose) (MLTG5), EC 3.2.1.20
   H2O + Maltoheptaose => D-Glucose + Maltohexaose  (cytosol)
   Genes: WP_073586961.1 or WP_073587895.1 or WP_073588225.1

45. Maltodextrin glucosidase (maltohexaose) (MLTG4), EC 3.2.1.20
   H2O + Maltohexaose => D-Glucose + Maltopentaose  (cytosol)
   Genes: WP_073586961.1 or WP_073587895.1 or WP_073588225.1

46. Amylomaltase (maltopentaose) (AMALT3), EC 2.4.1.25
   Maltose + Maltopentaose => D-Glucose + Maltohexaose  (cytosol)
   Genes: WP_073591003.1

47. Maltodextrin glucosidase (maltopentaose) (MLTG3), EC 3.2.1.74
   H2O + Maltopentaose => D-Glucose + Maltotetraose  (cytosol)
   Genes: WP_073586961.1 or WP_073587895.1 or WP_073588225.1

48. Amylomaltase (maltotetraose) (AMALT2), EC 2.4.1.25
   Maltose + Maltotetraose => D-Glucose + Maltopentaose  (cytosol)
   Genes: WP_073591003.1

49. Maltodextrin glucosidase (maltotetraose) (MLTG2)
   H2O + Maltotetraose => D-Glucose + Maltotriose  (cytosol)
   Genes: WP_073586961.1 or WP_073587895.1 or WP_073588225.1 or WP_073588929.1

50. Amylomaltase (maltotriose) (AMALT1), EC 2.4.1.25
   Maltose + Maltotriose => D-Glucose + Maltotetraose  (cytosol)
   Genes: WP_073591003.1

51. Maltodextrin glucosidase (maltotriose) (MLTG1), EC 3.2.1.20
   H2O + Maltotriose => D-Glucose + Maltose  (cytosol)
   Genes: WP_073586961.1 or WP_073587895.1 or WP_073588225.1 or WP_073588929.1

52. UDPglucose 4-epimerase (UDPG4E), EC 5.1.3.2
   UDPglucose <=> UDPgalactose  (cytosol)
   Genes: WP_073587444.1 or WP_073587668.1 or WP_073587675.1 or WP_073588130.1 or WP_073588150.1 or WP_073588636.1 or WP_073591092.1

53. Glucuronate isomerase (D-glucuronate) (GUI1), EC 5.3.1.12
   D-Glucuronate <=> D-Fructuronate  (cytosol)
   Genes: WP_073587818.1

54. Mannonate oxidoreductase (MANAO), EC 1.1.1.57
   D-Mannonate + NAD+ <=> D-Fructuronate + H+ + NADH  (cytosol)
   Genes: WP_073589708.1

55. Glucuronate isomerase (D-galacturonate) (GUI2), EC 5.3.1.12
   D-Galacturonate <=> D-Tagaturonate  (cytosol)
   Genes: WP_073587818.1

56. Hydroxypyruvate reductase (NADH) (HPYRRx), EC 1.1.1.81
   H+ + Hydroxypyruvate + NADH => (R)-Glycerate + NAD+  (cytosol)
   Genes: WP_073589731.1 or WP_073590206.1 or WP_073591106.1

57. Ketoinositol reductase (INOSR)
   Myo-Inositol + NADP+ <=> H+ + NADPH + 2-Inosose  (cytosol)
   Genes: WP_073588224.1 or WP_073590705.1

58. B-galactosidase (LACZ), EC 3.2.1.23
   H2O + Lactose => D-Galactose + D-Glucose  (cytosol)
   Genes: WP_073588300.1 or WP_073589938.1 or WP_084558419.1

59. B-galactosidase (LACZpp), EC 3.2.1.23
   H2O + Lactose => D-Galactose + D-Glucose  (periplasm)
   Genes: WP_084558419.1

60. Lacaldehyde reductase (S-propane-1,2-diol forming) (LCARS), EC 1.1.1.77
   H+ + L-Lactaldehyde + NADH <=> (S)-Propane-1,2-diol + NAD+  (cytosol)
   Genes: WP_073587263.1 or WP_073589023.1

61. Malate decarboxylating oxidoreductase (decarboxylating) (MALDDH), EC 1.1.1.83
   D-Malate + NAD+ => CO2 + NADH + Pyruvate  (cytosol)
   Genes: WP_073591282.1

62. D-mannonate hydrolyase (MNNH), EC 4.2.1.8
   D-Mannonate => 2-Dehydro-3-deoxy-D-gluconate + H2O  (cytosol)
   Genes: WP_073589709.1

63. 2-dehydro-3-deoxygluconokinase (DDGLK), EC 2.7.1.45
   2-Dehydro-3-deoxy-D-gluconate + ATP => 2-Dehydro-3-deoxy-D-gluconate 6-phosphate + ADP + H+  (cytosol)
   Genes: WP_073587816.1

64. 2-Oxobutanoate formate lyase (OBTFL), EC 2.3.1.54
   2-Oxobutanoate + CoA => Formate + Propanoyl-CoA  (cytosol)
   Genes: WP_073589784.1 or (WP_073589783.1 and WP_073589784.1)

65. 2-methylcitrate synthase (MCITS), EC 2.3.3.5
   H2O + Oxaloacetate + Propanoyl-CoA => 2-Methylcitrate + CoA + H+  (cytosol)
   Genes: WP_073590022.1

66. Phosphate acetyltransferase (PTA2), EC 2.3.1.8
   Phosphate + Propanoyl-CoA => CoA + Propanoyl phosphate  (cytosol)
   Genes: WP_073589364.1

67. Propionate kinase (PPAKr), EC 2.7.2.15
   ADP + Propanoyl phosphate <=> ATP + Propionate (n-C3:0)  (cytosol)
   Genes: WP_073589363.1

68. Acetate-CoA ligase (ADP-forming) (ACCOAL), EC 6.2.1.13
   ATP + CoA + Propionate (n-C3:0) => ADP + Phosphate + Propanoyl-CoA  (cytosol)

69. Phosphofructokinase (PFK_2), EC 2.7.1.56
   ATP + D-Tagatose 6-phosphate => ADP + H+ + D-Tagatose 1,6-biphosphate  (cytosol)
   Genes: WP_073588743.1 or WP_073590570.1 or WP_073590656.1

70. Phosphoglycolate phosphatase (PGLYCP), EC 3.1.3.18
   2-Phosphoglycolate + H2O => Glycolate + Phosphate  (cytosol)
   Genes: WP_073589088.1 or WP_073589403.1 or WP_084558479.1 or WP_084558545.1

71. Phosphomannomutase (PMANM), EC 5.4.2.8
   D-Mannose 1-phosphate <=> D-Mannose 6-phosphate  (cytosol)
   Genes: WP_073587280.1 or WP_073588574.1 or WP_073590613.1

72. Mannose 6-phosphate phosphatase (MN6PP)
   H2O + D-Mannose 6-phosphate => D-Mannose + Phosphate  (cytosol)
   Genes: WP_073588745.1

73. Hexokinase (D-mannose:ATP) (HEX4), EC 2.7.1.7
   ATP + D-Mannose => ADP + H+ + D-Mannose 6-phosphate  (cytosol)

74. Phosphopentomutase (PPM), EC 5.4.2, 5.4.2.2, 5.4.2.7
   Alpha-D-Ribose 1-phosphate <=> Alpha-D-Ribose 5-phosphate  (cytosol)
   Genes: WP_073587130.1 or WP_073587280.1 or WP_073590613.1

75. Ribose 5-phosphate phosphatase (R5PP)
   H2O + Alpha-D-Ribose 5-phosphate => Phosphate + D-Ribose  (cytosol)
   Genes: WP_073588745.1

76. Ribokinase (RBK), EC 2.7.1.15
   ATP + D-Ribose => ADP + H+ + Alpha-D-Ribose 5-phosphate  (cytosol)
   Genes: WP_073587787.1 or WP_073587967.1 or WP_073588397.1

77. Sucrose hydrolyzing enzyme (SUCR), EC 3.2.1.48
   H2O + Sucrose => D-Fructose + D-Glucose  (cytosol)
   Genes: WP_073587895.1 or WP_073589513.1 or WP_073590660.1 or WP_084558682.1

78. Trehalose-6-phosphate hydrolase (TRE6PH), EC 3.2.1.93
   H2O + Alpha,alpha'-Trehalose 6-phosphate => D-Glucose 6-phosphate + D-Glucose  (cytosol)
   Genes: WP_073587895.1 or WP_073588230.1

79. Xylose isomerase (XYLI1), EC 5.3.1.5
   D-Xylose <=> D-Xylulose  (cytosol)
   Genes: WP_073590094.1

80. Xylulokinase (XYLK), EC 2.7.1.17
   ATP + D-Xylulose => ADP + H+ + D-Xylulose 5-phosphate  (cytosol)
   Genes: WP_073586828.1 or WP_073590214.1

81. Glycerol-3-phosphatase (G3PT), EC 3.1.3.21
   Glycerol 3-phosphate + H2O => Glycerol + Phosphate  (cytosol)
   Genes: WP_073588745.1

82. Glycerol dehydrogenase (GLYCDx), EC 1.1.1.6
   Glycerol + NAD+ => Dihydroxyacetone + H+ + NADH  (cytosol)
   Genes: WP_073590103.1 or WP_073590651.1

83. Glycerol kinase (GLYK), EC 2.7.1.30
   ATP + Glycerol => ADP + Glycerol 3-phosphate + H+  (cytosol)
   Genes: WP_073590955.1